Pathway: Pyruvate metabolism - Limosilactobacillus mucosae
KEGG pathway lmu00620
Organism: Limosilactobacillus mucosae (Prokaryotes > Bacteria > Bacilli > Limosilactobacillus)
Genes are placed on KEGG's reference pathway by orthology. The organism may not use every step.
Class: Metabolism > Carbohydrate metabolism

Pyruvate oxidation, pyruvate => acetyl-CoA (module M00307, complete in this genome):
(1) Pyruvate + Thiamin diphosphate => 2-(alpha-Hydroxyethyl)thiamine diphosphate. Pyruvate + Thiamin diphosphate <=> 2-(alpha-Hydroxyethyl)thiamine diphosphate + CO2 (R00014, EC 1.2.4.1). Catalysed by pyruvate dehydrogenase E1 component subunit alpha: LBLM1_05090; pyruvate dehydrogenase E1 component subunit beta: LBLM1_05095.
(2) 2-(alpha-Hydroxyethyl)thiamine diphosphate + Enzyme N6-(lipoyl)lysine <=> [Dihydrolipoyllysine-residue acetyltransferase] S-acetyldihydrolipoyllysine + Thiamin diphosphate (R03270, EC 1.2.4.1). Catalysed by pyruvate dehydrogenase E1 component subunit alpha: LBLM1_05090; pyruvate dehydrogenase E1 component subunit beta: LBLM1_05095.
(3) [Dihydrolipoyllysine-residue acetyltransferase] S-acetyldihydrolipoyllysine <=> Acetyl-CoA + Enzyme N6-(dihydrolipoyl)lysine. Acetyl-CoA + Enzyme N6-(dihydrolipoyl)lysine <=> CoA + [Dihydrolipoyllysine-residue acetyltransferase] S-acetyldihydrolipoyllysine (R02569, EC 2.3.1.12). Catalysed by pyruvate dehydrogenase E2 component (dihydrolipoyllysine-residue acetyltransferase): LBLM1_05100.
* Alternative to steps 1-3: Pyruvate => Acetyl-CoA. Pyruvate + CoA + NAD+ <=> Acetyl-CoA + CO2 + NADH + H+ (R00209, EC 1.2.1.104). Catalysed by pyruvate dehydrogenase E1 component subunit alpha: LBLM1_05090; pyruvate dehydrogenase E1 component subunit beta: LBLM1_05095; dihydrolipoyl dehydrogenase: LBLM1_05105; pyruvate dehydrogenase E2 component (dihydrolipoyllysine-residue acetyltransferase): LBLM1_05100.
(4) Enzyme N6-(dihydrolipoyl)lysine <=> Enzyme N6-(lipoyl)lysine. Enzyme N6-(dihydrolipoyl)lysine + NAD+ <=> Enzyme N6-(lipoyl)lysine + NADH + H+ (R07618, EC 1.8.1.4). Catalysed by dihydrolipoyl dehydrogenase: LBLM1_05105.

Phosphate acetyltransferase-acetate kinase pathway, acetyl-CoA => acetate (module M00579, complete in this genome):
(1) Acetyl-CoA <=> Acetyl phosphate. Acetyl-CoA + Orthophosphate <=> CoA + Acetyl phosphate (R00230, EC 2.3.1.8). Catalysed by phosphate acetyltransferase: LBLM1_09070.
(2) Acetyl phosphate <=> Acetate. ATP + Acetate <=> ADP + Acetyl phosphate (R00315, EC 2.7.2.1). Catalysed by acetate kinase: LBLM1_08180.

Further reactions:
* Phosphoenolpyruvate => Pyruvate. ATP + Pyruvate <=> ADP + Phosphoenolpyruvate (R00200, EC 2.7.1.40). Catalysed by pyruvate kinase: LBLM1_06710.
* Acetyl phosphate => Acetate. Acetyl phosphate + H2O <=> Acetate + Orthophosphate (R00317, EC 3.6.1.7). Catalysed by acylphosphatase: LBLM1_03130.
* Acetyl-CoA => Acetoacetyl-CoA. 2 Acetyl-CoA <=> CoA + Acetoacetyl-CoA (R00238, EC 2.3.1.9). Catalysed by acetyl-CoA C-acetyltransferase: LBLM1_07370.
* (S)-Malate <=> Pyruvate. (S)-Malate + NAD+ <=> Pyruvate + CO2 + NADH + H+ (R00214, EC 1.1.1.38). Catalysed by malate dehydrogenase (oxaloacetate-decarboxylating): LBLM1_01185.
* Pyruvate => Oxaloacetate. ATP + Pyruvate + HCO3- <=> ADP + Orthophosphate + Oxaloacetate (R00344, EC 6.4.1.1). Catalysed by pyruvate carboxylase: LBLM1_09350.
* Acetyl-CoA => Malonyl-CoA. ATP + Acetyl-CoA + HCO3- <=> ADP + Orthophosphate + Malonyl-CoA (R00742, EC 6.4.1.2). Catalysed by acetyl-CoA carboxylase, biotin carboxylase subunit: LBLM1_04825, LBLM1_09370; acetyl-CoA carboxylase carboxyl transferase subunit alpha: LBLM1_09360; acetyl-CoA carboxylase carboxyl transferase subunit beta: LBLM1_09365; acetyl-CoA carboxylase biotin carboxyl carrier protein: LBLM1_04820, LBLM1_09380.
* (R)-Lactate <=> Pyruvate. (R)-Lactate + NAD+ <=> Pyruvate + NADH + H+ (R00704, EC 1.1.1.28). Catalysed by D-lactate dehydrogenase: LBLM1_04950, LBLM1_07245, LBLM1_07250.
* Oxaloacetate <=> Phosphoenolpyruvate. ATP + Oxaloacetate <=> ADP + Phosphoenolpyruvate + CO2 (R00341, EC 4.1.1.49). Catalysed by phosphoenolpyruvate carboxykinase (ATP): LBLM1_03825.
* Phosphoenolpyruvate => Pyruvate. Nucleoside triphosphate + Pyruvate <=> NDP + Phosphoenolpyruvate (R02320, EC 2.7.1.40). Catalysed by pyruvate kinase: LBLM1_06710.
* (S)-Malate <=> Fumarate. (S)-Malate <=> Fumarate + H2O (R01082, EC 4.2.1.2). Catalysed by fumarate hydratase, class II: LBLM1_01155.
* (S)-Malate => (S)-Lactate. (S)-Malate <=> (S)-Lactate + CO2 (R11074, EC 4.1.1.101). Catalysed by malolactic enzyme: LBLM1_05505.
* (S)-Lactate <=> Pyruvate. (S)-Lactate + NAD+ <=> Pyruvate + NADH + H+ (R00703, EC 1.1.1.27). Catalysed by L-lactate dehydrogenase: LBLM1_00630, LBLM1_01165, LBLM1_02015, LBLM1_05085, LBLM1_09210.
* Acetaldehyde <=> Acetyl-CoA. Acetaldehyde + CoA + NAD+ <=> Acetyl-CoA + NADH + H+ (R00228, EC 1.2.1.10). Catalysed by acetaldehyde dehydrogenase / alcohol dehydrogenase: LBLM1_09530.
* Ethanol <=> Acetaldehyde. Ethanol + NAD+ <=> Acetaldehyde + NADH + H+ (R00754, EC 1.1.1.1). Catalysed by acetaldehyde dehydrogenase / alcohol dehydrogenase: LBLM1_09530; alcohol dehydrogenase, propanol-preferring: LBLM1_01140, LBLM1_01450.
* (R)-S-Lactoylglutathione <=> Methylglyoxal. (R)-S-Lactoylglutathione <=> Glutathione + Methylglyoxal (R02530, EC 4.4.1.5). Catalysed by lactoylglutathione lyase: LBLM1_05000, LBLM1_08485.

Compounds on the reference map, across all species:
Pyruvate; Acetyl-CoA; Acetate; Oxaloacetate; Succinate; Formate; Thiamin diphosphate; Phosphoenolpyruvate; Malonyl-CoA; Acetaldehyde; Fumarate; (S)-Malate; (S)-Lactate; Acetyl phosphate; (R)-Lactate; Acetoacetyl-CoA; (S)-Lactaldehyde; Ethanol; Methylglyoxal; (R)-Lactaldehyde; (R)-2-Hydroxybutane-1,2,4-tricarboxylate; (R)-2-Ethylmalate; alpha-Isopropylmalate; Acetylenedicarboxylate; (R)-S-Lactoylglutathione; 2-Hydroxyethylenedicarboxylate; 2-(alpha-Hydroxyethyl)thiamine diphosphate; Acetyl adenylate; 2-Propylmalate; Enzyme N6-(lipoyl)lysine; Enzyme N6-(dihydrolipoyl)lysine; [Dihydrolipoyllysine-residue acetyltransferase] S-acetyldihydrolipoyllysine

Modules complete in this genome:
* Phosphate acetyltransferase-acetate kinase pathway, acetyl-CoA => acetate (M00579)
* Pyruvate oxidation, pyruvate => acetyl-CoA (M00307)

Related pathways:
* Glycolysis / Gluconeogenesis; Citrate cycle (TCA cycle); Fatty acid biosynthesis; Alanine, aspartate and glutamate metabolism; Glycine, serine and threonine metabolism; Lysine biosynthesis; Glyoxylate and dicarboxylate metabolism; Propanoate metabolism; Butanoate metabolism; Nicotinate and nicotinamide metabolism
